A KEGG organism pathway
Organism: Candidatus Paracaedimonas acanthamoebae (Prokaryotes > Bacteria > Alphaproteobacteria > Paracaedimonas)
The steps and any description are KEGG's general ones. This genome's genes are matched to them by orthology.

[Reactions]
* L-Tyrosine => L-Tyrosyl-tRNA(Tyr). ATP + L-Tyrosine + tRNA(Tyr) <=> AMP + Diphosphate + L-Tyrosyl-tRNA(Tyr) (R02918, EC 6.1.1.1). Catalysed by tyrosyl-tRNA synthetase: IM40_06885.
* L-Alanine => L-Alanyl-tRNA. ATP + L-Alanine + tRNA(Ala) <=> AMP + Diphosphate + L-Alanyl-tRNA (R03038, EC 6.1.1.7). Catalysed by alanyl-tRNA synthetase: IM40_01370.
* L-Arginine => L-Arginyl-tRNA(Arg). ATP + L-Arginine + tRNA(Arg) <=> AMP + Diphosphate + L-Arginyl-tRNA(Arg) (R03646, EC 6.1.1.19). Catalysed by arginyl-tRNA synthetase: IM40_02585, IM40_07470.
* L-Asparaginyl-tRNA(Asn) => L-Aspartyl-tRNA(Asn). L-Asparaginyl-tRNA(Asn) + L-Glutamate + Orthophosphate + ADP <=> L-Aspartyl-tRNA(Asn) + L-Glutamine + ATP + H2O (R04212, EC 6.3.5.6). Catalysed by aspartyl-tRNA(Asn)/glutamyl-tRNA(Gln) amidotransferase subunit A: gatA (IM40_00700); aspartyl-tRNA(Asn)/glutamyl-tRNA(Gln) amidotransferase subunit B: gatB (IM40_00695); aspartyl-tRNA(Asn)/glutamyl-tRNA(Gln) amidotransferase subunit C: IM40_00705.
* L-Cysteine => L-Cysteinyl-tRNA(Cys). ATP + L-Cysteine + tRNA(Cys) <=> AMP + Diphosphate + L-Cysteinyl-tRNA(Cys) (R03650, EC 6.1.1.16). Catalysed by cysteinyl-tRNA synthetase: IM40_04035.
* Glutaminyl-tRNA => L-Glutamyl-tRNA(Gln). Glutaminyl-tRNA + L-Glutamate + Orthophosphate + ADP <=> L-Glutamyl-tRNA(Gln) + L-Glutamine + ATP + H2O (R03905, EC 6.3.5.7). Catalysed by aspartyl-tRNA(Asn)/glutamyl-tRNA(Gln) amidotransferase subunit A: gatA; aspartyl-tRNA(Asn)/glutamyl-tRNA(Gln) amidotransferase subunit B: gatB; aspartyl-tRNA(Asn)/glutamyl-tRNA(Gln) amidotransferase subunit C: IM40_00705.
* Glycine => Glycyl-tRNA(Gly). ATP + Glycine + tRNA(Gly) <=> AMP + Diphosphate + Glycyl-tRNA(Gly) (R03654, EC 6.1.1.14). Catalysed by glycyl-tRNA synthetase alpha chain: IM40_06175; glycyl-tRNA synthetase beta chain: IM40_06170.
* L-Histidine => L-Histidyl-tRNA(His). ATP + L-Histidine + tRNA(His) <=> AMP + Diphosphate + L-Histidyl-tRNA(His) (R03655, EC 6.1.1.21). Catalysed by histidyl-tRNA synthetase: IM40_04625.
* L-Isoleucine => L-Isoleucyl-tRNA(Ile). ATP + L-Isoleucine + tRNA(Ile) <=> AMP + Diphosphate + L-Isoleucyl-tRNA(Ile) (R03656, EC 6.1.1.5). Catalysed by isoleucyl-tRNA synthetase: ileS (IM40_00955).
* L-Leucine => L-Leucyl-tRNA. ATP + L-Leucine + tRNA(Leu) <=> AMP + Diphosphate + L-Leucyl-tRNA (R03657, EC 6.1.1.4). Catalysed by leucyl-tRNA synthetase: IM40_08970.
* L-Lysine => L-Lysyl-tRNA. ATP + L-Lysine + tRNA(Lys) <=> AMP + Diphosphate + L-Lysyl-tRNA (R03658, EC 6.1.1.6). Catalysed by lysyl-tRNA synthetase, class II: IM40_07510.
* L-Methionyl-tRNA + 10-Formyltetrahydrofolate <=> Tetrahydrofolate + N-Formylmethionyl-tRNA (R03940, EC 2.1.2.9). Catalysed by methionyl-tRNA formyltransferase: IM40_01720.
* L-Phenylalanine => L-Phenylalanyl-tRNA(Phe). ATP + L-Phenylalanine + tRNA(Phe) <=> AMP + Diphosphate + L-Phenylalanyl-tRNA(Phe) (R03660, EC 6.1.1.20). Catalysed by phenylalanyl-tRNA synthetase alpha chain: IM40_04990; phenylalanyl-tRNA synthetase beta chain: IM40_04995.
* L-Proline => L-Prolyl-tRNA(Pro). ATP + L-Proline + tRNA(Pro) <=> AMP + Diphosphate + L-Prolyl-tRNA(Pro) (R03661, EC 6.1.1.15). Catalysed by prolyl-tRNA synthetase: IM40_03040.
* L-Serine => L-Seryl-tRNA(Ser). ATP + L-Serine + tRNA(Ser) <=> AMP + Diphosphate + L-Seryl-tRNA(Ser) (R03662, EC 6.1.1.11). Catalysed by seryl-tRNA synthetase: IM40_07620.
* L-Threonine => L-Threonyl-tRNA(Thr). ATP + L-Threonine + tRNA(Thr) <=> AMP + Diphosphate + L-Threonyl-tRNA(Thr) (R03663, EC 6.1.1.3). Catalysed by threonyl-tRNA synthetase: IM40_03110.
* L-Tryptophan => L-Tryptophanyl-tRNA(Trp). ATP + L-Tryptophan + tRNA(Trp) <=> AMP + Diphosphate + L-Tryptophanyl-tRNA(Trp) (R03664, EC 6.1.1.2). Catalysed by tryptophanyl-tRNA synthetase: IM40_06965.
* L-Valine => L-Valyl-tRNA(Val). ATP + L-Valine + tRNA(Val) <=> AMP + Diphosphate + L-Valyl-tRNA(Val) (R03665, EC 6.1.1.9). Catalysed by valyl-tRNA synthetase: IM40_07760.
* L-Aspartate => L-Aspartyl-tRNA(Asp). tRNA(Asp) + L-Aspartate + ATP <=> L-Aspartyl-tRNA(Asp) + Diphosphate + AMP (R05577, EC 6.1.1.12). Catalysed by aspartyl-tRNA synthetase: IM40_04610.
* L-Glutamate => L-Glutamyl-tRNA(Glu). tRNA(Glu) + L-Glutamate + ATP <=> L-Glutamyl-tRNA(Glu) + Diphosphate + AMP (R05578, EC 6.1.1.17). Catalysed by glutamyl-tRNA synthetase: IM40_04030, IM40_05475.
* L-Serine => L-Seryl-tRNA(Sec). ATP + L-Serine + tRNA(Sec) <=> AMP + Diphosphate + L-Seryl-tRNA(Sec) (R08218, EC 6.1.1.11). Catalysed by seryl-tRNA synthetase: IM40_07620.

[Other genes on the map]
* IM40_01640: tRNA-Ala [K14218]
* IM40_03970: tRNA-Ala [K14218]
* IM40_00070: tRNA-Arg [K14219]
* IM40_02160: tRNA-Arg [K14219]
* IM40_04960: tRNA-Arg [K14219]
* IM40_05925: tRNA-Arg [K14219]
* IM40_07390: tRNA-Asn [K14220]
* IM40_08905: tRNA-Asp [K14221]
* IM40_07395: tRNA-Cys [K14222]
* IM40_04445: tRNA-Gln [K14223]
* IM40_06150: tRNA-Gln [K14223]
* IM40_05145: tRNA-Glu [K14224]
* IM40_06695: tRNA-Glu [K14224]
* IM40_06260: tRNA-Gly [K14225]
* IM40_07205: tRNA-Gly [K14225]
* IM40_08645: tRNA-Gly [K14225]
* IM40_04225: tRNA-His [K14226]
* IM40_01635: tRNA-Ile [K14227]
* IM40_00285: tRNA-Leu [K14228]
* IM40_00555: tRNA-Leu [K14228]
* IM40_04875: tRNA-Leu [K14228]
* IM40_05730: tRNA-Leu [K14228]
* IM40_06385: tRNA-Leu [K14228]
* IM40_07795: tRNA-Lys [K14229]
* IM40_08690: tRNA-Lys [K14229]
* IM40_04330: tRNA-Met [K14230]
* IM40_04725: tRNA-Met [K14230]
* IM40_08700: tRNA-Met [K14230]
* IM40_01730: tRNA-Phe [K14231]
* IM40_00455: tRNA-Pro [K14232]
* IM40_01425: tRNA-Pro [K14232]
* IM40_01570: tRNA-Ser [K14233]
* IM40_04230: tRNA-Ser [K14233]
* IM40_04475: tRNA-Ser [K14233]
* IM40_04505: tRNA-Ser [K14233]
* IM40_04420: tRNA-Thr [K14234]
* IM40_07310: tRNA-Thr [K14234]
* IM40_07475: tRNA-Thr [K14234]
* IM40_06250: tRNA-Trp [K14235]
* IM40_06265: tRNA-Tyr [K14236]
* IM40_03600: tRNA-Val [K14237]
* IM40_06805: tRNA-Val [K14237]

The pathway described above: Aminoacyl-tRNA biosynthesis - Candidatus Paracaedimonas acanthamoebae
KEGG pathway caq00970
Class: Genetic Information Processing > Translation
